One subsystem of Path2Models BMID000000140751, a genome-scale metabolic model of Geobacillus sp. (strain Y4.1MC1): 14 reactions and 27 genes.
The model assigns no subsystems; reactions are grouped by the KEGG pathway of their KEGG reaction, so a group may be only a fragment of its pathway. Arrows are two-way because the pipeline did not curate directions.

- acetate + L-cysteine zwitterion <-> O-acetyl-L-serine zwitterion + hydrogen sulfide in the intracellular. O3-acetyl-L-serine:hydrogen-sulfide 2-amino-2-carboxyethyltransferase (EC 2.5.1.47, 2.5.1.49, 2.5.1.65, 4.2.99.8), encoded by GY4MC1_0069 or GY4MC1_1026 or GY4MC1_1621 or MetaCyc_GHT2_83_MONOMER or MetaCyc_GHT2_1692_MONOMER or MetaCyc_GHT2_3583_MONOMER.
- CoA + O-acetyl-L-serine zwitterion <-> acetyl-CoA(4-) + L-serine in the intracellular. acetyl-CoA:L-serine O-acetyltransferase (EC 2.3.1.30), encoded by GY4MC1_0088 or MetaCyc_GHT2_116_MONOMER.
- O-succinyl-L-homoserinate(1-) + hydrogen sulfide <-> homocysteine zwitterion + succinate(2-) in the intracellular. O4-succinyl-L-homoserine:hydrogen sulfide S-(3-amino-3-carboxypropyl)transferase (EC 2.5.1.-, 2.5.1.48, 4.2.99.9), encoded by GY4MC1_2992.
- CO(2) + ammonioacetaldehyde + succinate(2-) + HSO(3)(-) <-> 2-oxoglutarate + taurine + dioxygen in the intracellular. Taurine, 2-oxoglutarate:O2 oxidoreductase (sulfite-forming) (EC 1.14.11.17), encoded by GY4MC1_2372 or MetaCyc_GHT2_2449_MONOMER.
- 2 H(+) + H2O + aldehyde + flavin mononucleotide + HSO(3)(-) <-> FMNH2 + dioxygen + an alkanesulfonate in the intracellular. alkanesulfonate, reduced-FMN:oxygen oxidoreductase (EC 1.14.14.5), encoded by MetaCyc_GHT2_284_MONOMER or MetaCyc_GHT2_947_MONOMER or MetaCyc_GHT2_2642_MONOMER.
- 3 H2O + 3 NADP(+) + hydrogen sulfide <-> 3 H(+) + 3 NADPH + HSO(3)(-) in the intracellular. hydrogen-sulfide:NADP+ oxidoreductase (EC 1.8.1.2, 1.8.2.2), encoded by MetaCyc_GHT2_3468_MONOMER.
- H(+) + thioredoxin disulfide + adenosine 3',5'-bisphosphate + HSO(3)(-) <-> thioredoxin + 3'-phosphoadenosine-5'-phosphosulfate in the intracellular. adenosine 3',5'-bisphosphate,sulfite:oxidized-thioredoxin oxidoreductase (3'-phosphoadenosine-5'-phosphosulfate -forming) (EC 1.8.4.8), encoded by GY4MC1_3365 or MetaCyc_GHT2_3465_MONOMER.
- H(+) + 3'-phosphoadenosine-5'-phosphosulfate + ADP <-> adenosine 5'-phosphosulfate + ATP in the intracellular. ATP:adenylylsulfate 3'-phosphotransferase (EC 2.7.1.25), encoded by GY4MC1_3367 or MetaCyc_GHT2_3467_MONOMER.
- H(+) + ATP + sulfate <-> diphosphate(3-) + adenosine 5'-phosphosulfate in the intracellular. ATP:sulfate adenylyltransferase (EC 2.7.7.4), encoded by GY4MC1_3366 or MetaCyc_GHT2_3466_MONOMER.
- H2O + 3'-phosphoadenosine-5'-phosphosulfate <-> adenosine 5'-phosphosulfate + phosphate in the intracellular. 3'-Phospho-5'-adenylyl sulfate 3'-phosphohydrolase (EC 3.1.3.7), encoded by GY4MC1_3367.
- H(+) + sulfate + ADP <-> adenosine 5'-phosphosulfate + phosphate in the intracellular. ADP:sulfate adenylyltransferase (EC 2.7.7.5), encoded by GY4MC1_3366.
- H2O + adenosine 5'-phosphosulfate <-> 2 H(+) + AMP + sulfate in the intracellular. Adenylylsulfate sulfohydrolase (EC 3.6.2.1), encoded by GY4MC1_3366.
- H(+) + hydrogen cyanide + trioxidosulfanidosulfate(1-) <-> H(+) + isothiocyanic acid + HSO(3)(-) in the intracellular. thiosulfate:cyanide sulfurtranserase (EC 2.8.1.1), encoded by MetaCyc_GHT2_815_MONOMER or MetaCyc_GHT2_1207_MONOMER or MetaCyc_GHT2_1722_MONOMER or MetaCyc_GHT2_3296_MONOMER or MetaCyc_GHT2_3297_MONOMER.
- CoA + O-succinyl-L-homoserinate(1-) <-> L-homoserine zwitterion + succinyl-CoA(5-) in the intracellular. Succinyl-CoA:L-homoserine O-succinyltransferase (EC 2.3.1.46), encoded by GY4MC1_2067.

Genes: GY4MC1_3366, MetaCyc_GHT2_3466_MONOMER, GY4MC1_3367, MetaCyc_GHT2_3467_MONOMER, GY4MC1_2992, GY4MC1_0069, GY4MC1_1026, GY4MC1_1621, MetaCyc_GHT2_83_MONOMER, MetaCyc_GHT2_1692_MONOMER, MetaCyc_GHT2_3583_MONOMER, GY4MC1_0088, MetaCyc_GHT2_116_MONOMER, GY4MC1_2067, GY4MC1_2372, MetaCyc_GHT2_2449_MONOMER, GY4MC1_3365, MetaCyc_GHT2_3465_MONOMER, MetaCyc_GHT2_3468_MONOMER, MetaCyc_GHT2_815_MONOMER, MetaCyc_GHT2_1207_MONOMER, MetaCyc_GHT2_1722_MONOMER, MetaCyc_GHT2_3296_MONOMER, MetaCyc_GHT2_3297_MONOMER, MetaCyc_GHT2_284_MONOMER, MetaCyc_GHT2_947_MONOMER, MetaCyc_GHT2_2642_MONOMER

Subsystem: Sulfur metabolism